A KEGG organism pathway
Organism: Nocardioides renjunii (Prokaryotes > Bacteria > Actinomycetota > Nocardioides)
The steps and any description are KEGG's general ones. This genome's genes are matched to them by orthology.
Only part of this genome's gene assignments is listed here.

Reaction sequence 1 (genes listed for only part of it)
Step 1: Pyruvate => (R)-2-Methylmalate. Reaction R07399.
Step 2: (R)-2-Methylmalate <=> 2-Methylmaleate. (R)-2-Methylmalate <=> 2-Methylmaleate + H2O (R03896, EC 4.2.1.35). Catalysed by 3-isopropylmalate/(R)-2-methylmalate dehydratase large subunit: leuC (SHK17_14180); 3-isopropylmalate/(R)-2-methylmalate dehydratase small subunit: leuD (SHK17_14175).
Step 3: 2-Methylmaleate <=> D-erythro-3-Methylmalate. 2-Methylmaleate + H2O <=> D-erythro-3-Methylmalate (R03898, EC 4.2.1.35). Catalysed by 3-isopropylmalate/(R)-2-methylmalate dehydratase large subunit: leuC; 3-isopropylmalate/(R)-2-methylmalate dehydratase small subunit: leuD.
Step 4: D-erythro-3-Methylmalate <=> 2-Oxobutanoate. 2-Oxobutanoate + CO2 + NADH + H+ <=> D-erythro-3-Methylmalate + NAD+ (R00994, EC 1.1.1.85). Catalysed by 3-isopropylmalate dehydrogenase: SHK17_14420.

Further reactions
  Pyruvate => (S)-2-Acetolactate. (S)-2-Acetolactate + CO2 <=> 2 Pyruvate (R00226, EC 2.2.1.6). Catalysed by acetolactate synthase I/III small subunit: ilvN (SHK17_14515).
  Itaconate <=> Itaconyl-CoA. ATP + Itaconate + CoA <=> ADP + Orthophosphate + Itaconyl-CoA (R02404, EC 6.2.1.5). Catalysed by succinyl-CoA synthetase alpha subunit: sucD (SHK17_04775); succinyl-CoA synthetase beta subunit: sucC (SHK17_04770).

Name of this pathway: C5-Branched dibasic acid metabolism - Nocardioides renjunii
KEGG pathway nrn00660
Class: Metabolism > Carbohydrate metabolism
